phosphatidate metabolism, as a signaling molecule

Organism: Cannabis sativa Purple Kush
Source: Csativa_pkCyc enzyme list, placed on PMN pathways by enzyme name (computationally predicted pathway/genome database)

Reactions in order:
1. a 1,2-diacyl-sn-glycerol 3-diphosphate + H2O => a phosphatidate + phosphate + H+ (EC 3.6.1.75; RXN-11277)
   enzyme: diacylglycerol pyrophosphate phosphatase, encoded by PK10830.1, PK06156.1
   follows step 5
2. a 1-phosphatidyl-1D-myo-inositol 4,5-bisphosphate + H2O => a 1,2-diacyl-sn-glycerol + D-myo-inositol (1,4,5)-trisphosphate + H+ (EC 3.1.4.11; 3.1.4.11-RXN)
   enzyme: 1-phosphatidylinositol-4,5-bisphosphate phosphodiesterase, encoded by PK02530.1, PK23057.1, PK23686.1, PK07223.1, PK29355.1, PK18877.1
3. ATP + a 1,2-diacyl-sn-glycerol => H+ + a phosphatidate + ADP (EC 2.7.1.107; DIACYLGLYKIN-RXN)
   enzyme: diacylglycerol kinase, encoded by PK15836.1, PK22621.1, PK10222.1, PK06835.1, PK13769.1, PK04084.1, PK07163.1
4. a phosphatidylcholine + H2O => a phosphatidate + choline + H+ (EC 3.1.4.4; PHOSCHOL-RXN)
   enzyme: phosphatidylcholine cholineesterase, encoded by PK16437.1, PK19624.1, PK29161.1, PK07969.1, PK17039.1, PK02063.1, PK29596.1, PK25484.1, PK01535.1, PK07822.1, PK04988.1, PK27074.1, PK12025.1, PK14758.1, PK16067.1, PK13503.1, PK21640.1, PK04165.1, PK10245.1
5. a phosphatidate + ATP <=> a 1,2-diacyl-sn-glycerol 3-diphosphate + ADP (EC 2.7.4; RXN-13336)
   no enzyme is linked to this step in the database
   follows step 1, 3

Genes (34): PK10830.1, PK06156.1, PK02530.1, PK23057.1, PK23686.1, PK07223.1, PK29355.1, PK18877.1, PK15836.1, PK22621.1, PK10222.1, PK06835.1, PK13769.1, PK04084.1, PK07163.1, PK16437.1, PK19624.1, PK29161.1, PK07969.1, PK17039.1, PK02063.1, PK29596.1, PK25484.1, PK01535.1, PK07822.1, PK04988.1, PK27074.1, PK12025.1, PK14758.1, PK16067.1, PK13503.1, PK21640.1, PK04165.1, PK10245.1

Identifier: PWY-7039
Synonyms: PA metabolism
Pathway class: Phospholipid Biosynthesis
Evidence in the reference record: computational

Summary (from the reference record of this pathway):
Phosphatidate (PA) is an intermediate in structural lipid biosynthesis (see phospholipid biosynthesis II and triacylglycerol biosynthesis). PA has also emerged as an important second messenger in plants as it was known for animals. In plants, PA is rapidly and transiently generated in response to a number of biotic (pathogens) and abiotic (such as cold and salt stress) stimulates (reviewed in [PMID 16023886]). Using a so-called differential labeling method, it was shown that there are two pathways, the phospholipase C and diacylglycerol kinase pathway (PLC pathway), and the phospholipase D pathway (PLD pathway), that generate PA as a signaling molecule in response to environmental signals (reviewed in [PMID 19394438]). In the PLC pathway, phosphatidylinositol-4,5-bisphosphate, derived from phosphatidylinositol, is converted to diacylglycerol which is rapidly phosphorylated to PA. In the PLD pathway, PA is directly formed from structural lipid phosphatidylcholine. The two pathways are differentially activated in response to different stimulates [PMID 16023886]. Once formed, PA can be further converted to diacylglycerol pyrophosphate (DGPP) by PA kinase (reviewed in [PMID 16469533]). This is a possible mechanism in PA attenuation. Interestingly, mammals do not seem to have PA kinase activity.
